Organism: Herbinix luporum SD1D, genome GCF_900070325.1 (Clostridia); 6 of 16 orthologous groups of one pathway present.

- GltA, Citrate synthase (COG0372; EC 2.3.3.16): SD1D_RS08245 (WP_058258465.1, 458 aa)
  oxaloacetate + acetyl-CoA + H2O = citrate + CoA + H(+)
- AcnA, Aconitase A (COG1048; EC 4.2.1.3): SD1D_RS04105 (WP_058257744.1, 911 aa), SD1D_RS05425 (WP_058257989.1, 763 aa)
  citrate = D-threo-isocitrate
- LeuB, Isocitrate dehydrogenase (COG0473; EC 1.1.1.42): SD1D_RS03620 (WP_058257657.1, 388 aa), SD1D_RS09320 (WP_058258659.1, 360 aa)
  D-threo-isocitrate + NADP(+) = 2-oxoglutarate + CO2 + NADPH
- SdhA, Succinate dehydrogenase, flavoprotein subunit (COG1053; EC 1.3.5.1): SD1D_RS06935 (WP_058258265.1, 645 aa)
  a quinone + succinate = fumarate + a quinol
- TtdA, Fumarate hydratase class I, N-terminal domain (COG1951; EC 4.2.1.2): SD1D_RS00035 (WP_058257040.1, 280 aa)
  (S)-malate = fumarate + H2O
- FumA, Fumarate hydratase class I, C-terminal domain (COG1838; EC 4.2.1.2): SD1D_RS00040 (WP_058257041.1, 177 aa)
  (S)-malate = fumarate + H2O
Not found in this genome: AcnB (COG1049), Icd (COG0538), IcdM (COG2838), SucA (COG0567), SucD (COG0074), SucC (COG0045), SdhB/FrdB (COG0479), FumC (COG0114), Mdh (COG0039), AllD (COG2055)

Pathway or system: TCA cycle.
